L-leucine biosynthesis in Capronia epimyces CBS 606.96

Class: Amino-acid biosynthesis. Proteins placed by automatic annotation (unreviewed entries).

Sub-pathway: L-leucine from 3-methyl-2-oxobutanoate
Step 2 of 4: 3-isopropylmalate dehydratase (EC 4.2.1.33). Genes: A1O3_07066 (W9XJU7)
  (2R,3S)-3-isopropylmalate = (2S)-2-isopropylmalate [RHEA:32287]
Step 3 of 4: 3-isopropylmalate dehydrogenase (EC 1.1.1.85). Genes: A1O3_07882 (W9XH92), A1O3_02881 (W9Z5N4)
  (2R,3S)-3-isopropylmalate + NAD(+) = 4-methyl-2-oxopentanoate + CO2 + NADH [RHEA:32271]
